Organism: Microbacterium lushaniae. Proteins placed by automatic annotation (unreviewed entries).

Member: 3-hydroxyacyl-CoA dehydrogenase (EC 1.1.1.35). Genes: F6J85_08715 (A0A5J6L8P0)
  a (3S)-3-hydroxyacyl-CoA + NAD(+) = a 3-oxoacyl-CoA + NADH + H(+) [RHEA:22432]

Pathway: fatty acid beta-oxidation (lipid metabolism) in Microbacterium lushaniae.
